MapMan bin: Phytohormone action > ethylene > perception and signal transduction > signal modulator (ARGOS)
Species: Citrus clementina
Database: MapMan bin assignment (PLAZA 5.0)
Identifier: 11.5.2.4
Parent bin: Phytohormone action > ethylene > perception and signal transduction

Genes assigned to this bin (2):
- Ciclev10006368m.g
- LOC18047762 (protein AUXIN-REGULATED GENE INVOLVED IN ORGAN SIZE)
